Organism: Arabidopsis thaliana
Source: MapMan bin assignment (PLAZA 5.0)

Genes assigned to this bin (2):
- PLP3b (thioredoxin domain PLP3B-like protein)
- PLP3a (thioredoxin domain PLP3A-like protein)

MapMan bin: Cytoskeleton organisation > microtubular network > microtubule Tubulin heterodimer formation > CCT-interacting tubulin folding cofactor (PLP3)
Identifier: 20.1.2.3
Parent bin: Cytoskeleton organisation > microtubular network > microtubule Tubulin heterodimer formation
